EMBL GEMs Alysiella crassa DSM 2578: Transport, Outer Membrane Porin
Organism: Alysiella crassa DSM 2578
80 reactions and 2 genes.
The model file names no subsystems; reactions are grouped by the subsystem or pathway that their identifiers have in BiGG, VMH, KEGG or MetaCyc, so a group may be only a fragment of its pathway.

1. 23cAMP transport via diffusion (extracellular to periplasm) (23CAMPtex)
   2',3'-Cyclic AMP [extracellular space] ⇌ 2',3'-Cyclic AMP [periplasm]

2. 23cCMP transport via diffusion (extracellular to periplasm) (23CCMPtex)
   2',3'-Cyclic CMP [extracellular space] ⇌ 2',3'-Cyclic CMP [periplasm]

3. 23cGMP transport via diffusion (extracellular to periplasm) (23CGMPtex)
   2',3'-Cyclic GMP [extracellular space] ⇌ 2',3'-Cyclic GMP [periplasm]

4. 23cUMP transport via diffusion (extracellular to periplasm) (23CUMPtex)
   2',3'-Cyclic UMP [extracellular space] ⇌ 2',3'-Cyclic UMP [periplasm]

5. LalaDgluMdapDala (pentapeptide) transport via diffusion (extracellular to periplasm) (4PEPTtex)
   L-alanine-D-glutamate-meso-2,6-diaminoheptanedioate-D-alanine [extracellular space] ⇌ L-alanine-D-glutamate-meso-2,6-diaminoheptanedioate-D-alanine [periplasm]

6. Acetate transport via diffusion (extracellular to periplasm) (ACtex)
   Acetate [extracellular space] ⇌ Acetate [periplasm]
   Genes: WP_034295438.1

7. Adenine transport via diffusion (extracellular to periplasm) (ADEtex)
   Adenine [extracellular space] ⇌ Adenine [periplasm]

8. Agmatine transport via diffusion (extracellular to periplasm) (AGMtex)
   Agmatine [extracellular space] ⇌ Agmatine [periplasm]

9. D-alanyl-D-alanine (DalaDala) transport via diffusion (extracellular to periplasm) (ALAALAtex)
   D-Alanyl-D-alanine [extracellular space] ⇌ D-Alanyl-D-alanine [periplasm]

10. L-alanine transport via diffusion (extracellular to periplasm) (ALAtex)
   L-Alanine [extracellular space] ⇌ L-Alanine [periplasm]

11. L-asparagine transport via diffusion (extracellular to periplasm) (ASNtex)
   L-Asparagine [extracellular space] ⇌ L-Asparagine [periplasm]

12. Arsenite transport via diffusion (extracellular to periplasm) (ASO3tex)
   Arsenite [extracellular space] ⇌ Arsenite [periplasm]

13. Beta-alanine transport via diffusion (extracellular to periplasm) (BALAtex)
   Beta-Alanine [extracellular space] ⇌ Beta-Alanine [periplasm]

14. Butyrate transport via diffusion (extracellular to periplasm) (BUTtex)
   Butyrate (n-C4:0) [extracellular space] ⇌ Butyrate (n-C4:0) [periplasm]
   Genes: WP_034295438.1

15. Calcium (Ca+2) transport via diffusion (extracellular to periplasm) (CA2tex), EC 3.6.3.8
   Calcium [extracellular space] ⇌ Calcium [periplasm]
   Genes: WP_034295438.1

16. Cadmium (Cd+2) transport via diffusion (extracellular to periplasm) (CD2tex)
   Cadmium [extracellular space] ⇌ Cadmium [periplasm]
   Genes: WP_034295438.1

17. Choline transport via diffusion (extracellular to periplasm) (CHLtex)
   Choline [extracellular space] ⇌ Choline [periplasm]

18. Chloride (Cl-1) transport via diffusion (extracellular to periplasm) (CLtex)
   Chloride [extracellular space] ⇌ Chloride [periplasm]
   Genes: WP_034295438.1

19. CO2 transport via diffusion (extracellular to periplasm) (CO2tex)
   CO2 [extracellular space] ⇌ CO2 [periplasm]
   Genes: WP_034295438.1

20. Cobalt (Co+2) transport via diffusion (extracellular to periplasm) (COBALT2tex)
   Co2+ [extracellular space] ⇌ Co2+ [periplasm]
   Genes: WP_034295438.1

21. Copper (Cu+2) transport via diffusion (extracellular to periplasm) (CU2tex)
   Cu2+ [extracellular space] ⇌ Cu2+ [periplasm]
   Genes: WP_034295438.1

22. L-cysteine transport via diffusion (extracellular to periplasm) (CYStex)
   L-Cysteine [extracellular space] ⇌ L-Cysteine [periplasm]

23. Cytidine transport via diffusion (extracellular to periplasm) (CYTDtex)
   Cytidine [extracellular space] ⇌ Cytidine [periplasm]

24. Decanoate transport via diffusion (extracellular to periplasm) (DCAtex)
   Decanoate (n-C10:0) [extracellular space] ⇌ Decanoate (n-C10:0) [periplasm]

25. D-lactate transport via diffusion (extracellular to periplasm) (D_LACtex)
   D-Lactate [extracellular space] ⇌ D-Lactate [periplasm]

26. Deoxyribose transport via diffusion extracellular to periplasm (DRIBtex)
   Deoxyribose [extracellular space] ⇌ Deoxyribose [periplasm]

27. D-serine transport via diffusion (extracellular to periplasm) (DSERtex)
   D-Serine [extracellular space] ⇌ D-Serine [periplasm]

28. Ethanol transport via diffusion (extracellular to periplasm) (ETOHtex)
   Ethanol [extracellular space] ⇌ Ethanol [periplasm]
   Genes: WP_034295438.1

29. Iron (II) transport via diffusion (extracellular to periplasm) (FE2tex)
   Fe2+ [extracellular space] ⇌ Fe2+ [periplasm]
   Genes: WP_034295438.1

30. Iron (III) transport via diffusion (extracellular to periplasm) (FE3tex)
   Fe3+ [extracellular space] ⇌ Fe3+ [periplasm]
   Genes: WP_034295438.1

31. Ferrioxamine B transport via diffusion extracellular to periplasm (FEROXBtex)
   Ferrioxamine-B [extracellular space] ⇌ Ferrioxamine-B [periplasm]

32. Formate transport via diffusion (extracellular to periplasm) (FORtex)
   Formate [extracellular space] ⇌ Formate [periplasm]
   Genes: WP_034295438.1

33. Fumarate transport via diffusion (extracellular to periplasm) (FUMtex)
   Fumarate [extracellular space] ⇌ Fumarate [periplasm]

34. Glycero-3-phosphoethanolamine transport via diffusion (extracellular to periplasm) (G3PEtex)
   Sn-Glycero-3-phosphoethanolamine [extracellular space] ⇌ Sn-Glycero-3-phosphoethanolamine [periplasm]

35. D-glucuronat transport via diffusion (extracellular to periplasm) (GLCURtex)
   D-Glucuronate [extracellular space] ⇌ D-Glucuronate [periplasm]
   Genes: WP_034295438.1

36. Glycerol transport via diffusion (extracellular to periplasm) (GLYCtex)
   Glycerol [extracellular space] ⇌ Glycerol [periplasm]
   Genes: WP_034295438.1

37. Glycine transport via diffusion (extracellular to periplasm) (GLYtex)
   Glycine [extracellular space] ⇌ Glycine [periplasm]

38. Guanosine transport via diffusion (extracellular to periplasm) (GSNtex)
   Guanosine [extracellular space] ⇌ Guanosine [periplasm]

39. H2O transport via diffusion (extracellular to periplasm) (H2Otex)
   H2O [extracellular space] ⇌ H2O [periplasm]
   Genes: WP_034291290.1 or WP_034295438.1 (can also be spontaneous)

40. Hydrogen transport via diffusion (extracellular to periplasm) (H2tex)
   H2 [extracellular space] ⇌ H2 [periplasm]
   Genes: WP_034295438.1

41. Proton transport via diffusion (extracellular to periplasm) (Htex)
   H+ [extracellular space] ⇌ H+ [periplasm]
   Genes: WP_034295438.1

42. Hexanoate transport via diffusion (extracellular to periplasm) (HXAtex)
   Hexanoate (n-C6:0) [extracellular space] ⇌ Hexanoate (n-C6:0) [periplasm]

43. Hypoxanthine transport via diffusion (extracellular to periplasm) (HYXNtex)
   Hypoxanthine [extracellular space] ⇌ Hypoxanthine [periplasm]
   Genes: WP_034295438.1

44. L-isoleucine transport via diffusion (extracellular to periplasm) (ILEtex)
   L-Isoleucine [extracellular space] ⇌ L-Isoleucine [periplasm]
   Genes: WP_034295438.1

45. Potassium transport via diffusion (extracellular to periplasm) (Ktex)
   Potassium [extracellular space] ⇌ Potassium [periplasm]
   Genes: WP_034295438.1

46. L-alanyl-L-glutamate transport via diffusion (extracellular to periplasm) (LALALGLUtex)
   L-alanine-L-glutamate [extracellular space] ⇌ L-alanine-L-glutamate [periplasm]

47. L-leucine transport via diffusion (extracellular to periplasm) (LEUtex)
   L-Leucine [extracellular space] ⇌ L-Leucine [periplasm]
   Genes: WP_034295438.1

48. L-lactate transport via diffusion (extracellular to periplasm) (L_LACtex)
   L-Lactate [extracellular space] ⇌ L-Lactate [periplasm]

49. L-lysine transport via diffusion (extracellular to periplasm) (LYStex)
   L-Lysine [extracellular space] ⇌ L-Lysine [periplasm]
   Genes: WP_034295438.1

50. D-Malate transport via diffusion (extracellular to periplasm) (MALDtex)
   D-Malate [extracellular space] ⇌ D-Malate [periplasm]

51. Malate transport via diffusion (extracellular to periplasm) (MALtex)
   L-Malate [extracellular space] ⇌ L-Malate [periplasm]

52. Methanol transport via diffusion (extracellular to periplasm) (MEOHtex)
   Methanol [extracellular space] ⇌ Methanol [periplasm]
   Genes: WP_034295438.1

53. Magnesium (Mg+2) transport via diffusion (extracellular to periplasm) (MG2tex)
   Magnesium [extracellular space] ⇌ Magnesium [periplasm]
   Genes: WP_034295438.1

54. Manganese (Mn+2) transport via diffusion (extracellular to periplasm) (MNtex)
   Mn2+ [extracellular space] ⇌ Mn2+ [periplasm]
   Genes: WP_034295438.1

55. Molybdate transport via diffusion (extracellular to periplasm) (MOBDtex)
   Molybdate [extracellular space] ⇌ Molybdate [periplasm]
   Genes: WP_034295438.1

56. Methanesulfonate transport via diffusion (extracellular to periplasm) (MSO3tex)
   Methanesulfonate [extracellular space] ⇌ Methanesulfonate [periplasm]
   Genes: WP_034295438.1

57. Nitrious oxide transport via diffusion (extracellular to periplasm) (N2Otex)
   Nitrous oxide [extracellular space] ⇌ Nitrous oxide [periplasm]

58. Sodium transport via diffusion (extracellular to periplasm) (NAtex)
   Sodium [extracellular space] ⇌ Sodium [periplasm]
   Genes: WP_034295438.1

59. Ammonia transport via diffusion (extracellular to periplasm) (NH4tex)
   Ammonium [extracellular space] ⇌ Ammonium [periplasm]
   Genes: WP_034295438.1 (can also be spontaneous)

60. Nickel transport via diffusion (extracellular to periplasm) (NI2tex)
   Nickel [extracellular space] ⇌ Nickel [periplasm]
   Genes: WP_034295438.1

61. Nitrite transport via diffusion (extracellular to periplasm) (NO2tex)
   Nitrite [extracellular space] ⇌ Nitrite [periplasm]
   Genes: WP_034295438.1

62. Nitrate transport via diffusion (extracellular to periplasm) (NO3tex)
   Nitrate [extracellular space] ⇌ Nitrate [periplasm]
   Genes: WP_034295438.1

63. Oxaloacetate transport via diffusion extracellular to periplasm (OAAtex), EC 5.3.2.2
   Oxaloacetate [extracellular space] ⇌ Oxaloacetate [periplasm]

64. Octanoate transport via diffusion (extracellular to periplasm) (OCTAtex)
   Octanoate (n-C8:0) [extracellular space] ⇌ Octanoate (n-C8:0) [periplasm]

65. Orotate transport via diffusion (extracellular to periplasm) (OROTtex)
   Orotate [extracellular space] ⇌ Orotate [periplasm]

66. Phosphate transport via diffusion (extracellular to periplasm) (PItex)
   Phosphate [extracellular space] ⇌ Phosphate [periplasm]
   Genes: WP_034295438.1

67. Propionate transport via diffusion (PPAtex)
   Propionate (n-C3:0) [extracellular space] ⇌ Propionate (n-C3:0) [periplasm]
   Genes: WP_034295438.1

68. L-Prolinylglycine transport via diffusion (extracellular to periplasm) (PROGLYtex)
   L-Prolinylglycine [extracellular space] ⇌ L-Prolinylglycine [periplasm]

69. Pyruvate transport via diffusion (extracellular to periplasm) (PYRtex)
   Pyruvate [extracellular space] ⇌ Pyruvate [periplasm]
   Genes: WP_034295438.1

70. Ribose transport via diffusion (extracellular to periplasm) (RIBtex)
   D-Ribose [extracellular space] ⇌ D-Ribose [periplasm]

71. L-serine transport via diffusion (extracellular to periplasm) (SERtex)
   L-Serine [extracellular space] ⇌ L-Serine [periplasm]

72. Sulfite transport via diffusion (extracellular to periplasm) (SO3tex)
   Sulfite [extracellular space] ⇌ Sulfite [periplasm]
   Genes: WP_034295438.1

73. Sulfate transport via diffusion (extracellular to periplasm) (SO4tex)
   Sulfate [extracellular space] ⇌ Sulfate [periplasm]
   Genes: WP_034295438.1

74. Taurine transport via diffusion (extracellular to periplasm) (TAURtex)
   Taurine [extracellular space] ⇌ Taurine [periplasm]
   Genes: WP_034295438.1

75. L-tryptophan transport via diffusion (extracellular to periplasm) (TRPtex)
   L-Tryptophan [extracellular space] ⇌ L-Tryptophan [periplasm]

76. Thiosulfate transport via diffusion (extracellular to periplasm) (TSULtex)
   Thiosulfate [extracellular space] ⇌ Thiosulfate [periplasm]
   Genes: WP_034295438.1

77. L-valine transport via diffusion (extracellular to periplasm) (VALtex)
   L-Valine [extracellular space] ⇌ L-Valine [periplasm]
   Genes: WP_034295438.1

78. Xanthine transport via diffusion (extracellular to periplasm) (XANtex)
   Xanthine [extracellular space] ⇌ Xanthine [periplasm]

79. D-xylose transport via diffusion (extracellular to periplasm) (XYLtex)
   D-Xylose [extracellular space] ⇌ D-Xylose [periplasm]

80. Zinc (Zn+2) transport via diffusion (extracellular to periplasm) (Zn2tex)
   Zinc [extracellular space] ⇌ Zinc [periplasm]
   Genes: WP_034295438.1

Genes: WP_034295438.1, WP_034291290.1